# Enterobacter ludwigii I42

Carbohydrate-active enzymes of this genome, by CAZy family (locus or protein name [GenBank protein]).
Taxonomy ID: 299767
Lineage: cellular organisms; Bacteria; Pseudomonadati; Pseudomonadota; Gammaproteobacteria; Enterobacterales; Enterobacteriaceae; Enterobacter; Enterobacter cloacae complex
Glycoside Hydrolases (GH) in 76 proteins; GlycosylTransferases (GT) in 43 proteins; Polysaccharide Lyases (PL) in 1 proteins; Carbohydrate Esterases (CE) in 6 proteins; Carbohydrate-Binding Modules (CBM) in 14 proteins

GH1
  ELLBI42_17505 [QCV81223.1]
  ELLBI42_18170 [QCV81352.1]
  ELLBI42_18010 [QCV81321.1]
  ELLBI42_18310 [QCV81377.1]
  ELLBI42_16360 [QCV81012.1]
  ELLBI42_06910 [QCV79268.1]
  ELLBI42_00225 [QCV78028.1]
GH2
  ELLBI42_04970 [QCV78914.1]
GH3
  ELLBI42_09355 [QCV79726.1]
  ELLBI42_08680 (NagZ) [QCV79598.1]
  ELLBI42_15105 (BglX) [QCV80780.1]
GH4
  ELLBI42_16575 [QCV81055.1]
  ELLBI42_09125 [QCV79683.1]
  ELLBI42_00100 [QCV78003.1]
GH5
  ELLBI42_02605 [QCV78469.1]
GH5+CBM35
  ELLBI42_18175 [QCV81353.1]
GH8
  ELLBI42_21430 [QCV81961.1]
  ELLBI42_21390 (BcsZ) [QCV82328.1]
GH13
  ELLBI42_10745 [QCV79991.1]
  ELLBI42_14255 (AmyA) [QCV80624.1]
  ELLBI42_12195 [QCV80256.1]
  ELLBI42_11190 (TreY) [QCV80071.1]
  ELLBI42_00850 [QCV78145.1]
  ELLBI42_02360 (TreC) [QCV78425.1]
GH18
  ELLBI42_08965 [QCV79651.1]
GH18+CBM5+CBM5
  ELLBI42_07345 [QCV79348.1]
GH19+CBM73
  ELLBI42_07355 [QCV79350.1]
GH20
  ELLBI42_02380 [QCV78428.1]
GH23
  ELLBI42_16710 (MltF) [QCV81082.1]
  ELLBI42_18625 (MltC) [QCV82304.1]
  ELLBI42_07350 (IagB) [QCV79349.1]
  ELLBI42_13415 (EmtA) [QCV80473.1]
  ELLBI42_03105 (SltY) [QCV78563.1]
GH23+CBM50+CBM50
  ELLBI42_04110 (MltD) [QCV78748.1]
GH24
  ELLBI42_19180 [QCV81540.1]
  ELLBI42_21325 (fragment) [QCV81941.1]
  ELLBI42_11940 [QCV80210.1]
GH26
  ELLBI42_08830 [QCV79626.1]
GH31
  ELLBI42_06935 [QCV79273.1]
  ELLBI42_22275 [QCV82106.1]
  ELLBI42_00455 (YicI) [QCV78068.1]
GH32
  ELLBI42_11310 [QCV80089.1]
  ELLBI42_02545 [QCV78458.1]
  ELLBI42_02555 [QCV78460.1]
GH36
  ELLBI42_22170 [QCV82085.1]
  ELLBI42_19535 [QCV81609.1]
GH37
  ELLBI42_13395 [QCV80469.1]
  ELLBI42_21310 (TreF) [QCV81938.1]
GH38
  ELLBI42_06440 (MngB) [QCV79183.1]
  ELLBI42_02340 [QCV78421.1]
GH42
  ELLBI42_08135 [QCV79497.1]
GH43
  ELLBI42_03645 [QCV78664.1]
GH43+CBM91
  ELLBI42_02450 [QCV78441.1]
GH53
  ELLBI42_08130 [QCV79496.1]
GH65
  ELLBI42_12160 [QCV80249.1]
GH73
  ELLBI42_08545 (FlgJ) [QCV79572.1]
GH77
  ELLBI42_20820 (MalQ) [QCV81848.1]
GH88
  ELLBI42_18870 [QCV81482.1]
GH102
  ELLBI42_17880 (MltA) [QCV81298.1]
GH103
  ELLBI42_17425 (MltB) [QCV81209.1]
GH105
  ELLBI42_13850 [QCV80553.1]
GH127
  ELLBI42_00780 [QCV78131.1]
GH154
  ELLBI42_18880 [QCV81484.1]
GH186
  ELLBI42_08390 (MdoG) [QCV82217.1]
  ELLBI42_10810 [QCV80003.1]
GHnc
  ELLBI42_00855 [QCV78146.1]
  ELLBI42_00130 [QCV78009.1]
  ELLBI42_08630 (YceG) [QCV79588.1]
GT2
  ELLBI42_21400 (BcsA) [QCV81955.1]
  ELLBI42_18730 (PgaC) [QCV81454.1]
  ELLBI42_08395 (MdoH) [QCV79543.1]
  ELLBI42_14670 [QCV80698.1]
  ELLBI42_14810 (WcaA) [QCV80725.1]
  ELLBI42_14790 (WcaE) [QCV80721.1]
  ELLBI42_14680 [QCV80700.1]
  ELLBI42_21130 [QCV81907.1]
  ELLBI42_21205 (ArnC) [QCV82324.1]
  ELLBI42_00575 [QCV78090.1]
  ELLBI42_00565 [QCV78088.1]
GT4
  ELLBI42_14765 (WcaI) [QCV80717.1]
  ELLBI42_14735 (WcaL) [QCV80711.1]
  ELLBI42_00645 [QCV78104.1]
  ELLBI42_00580 [QCV78091.1]
  ELLBI42_00585 [QCV78092.1]
GT5
  ELLBI42_20860 (GlgA) [QCV81856.1]
GT9
  ELLBI42_00615 (RfaC) [QCV78098.1]
  ELLBI42_00620 (RfaF) [QCV78099.1]
  ELLBI42_00590 (RfaQ) [QCV78093.1]
GT17
  ELLBI42_13680 [QCV82265.1]
GT19
  ELLBI42_03960 (LpxB) [QCV78725.1]
GT20
  ELLBI42_13970 (OtsA) [QCV80576.1]
GT26
  ELLBI42_21720 (RffM) [QCV82007.1]
GT28
  ELLBI42_03545 (MurG) [QCV78646.1]
GT30
  ELLBI42_00570 [QCV78089.1]
GT35
  ELLBI42_20855 [QCV81855.1]
  ELLBI42_20825 (MalP) [QCV81849.1]
GT41
  ELLBI42_14225 [QCV80618.1]
GT51
  ELLBI42_19855 (MtgA) [QCV81669.1]
  ELLBI42_16560 (PbpC) [QCV81052.1]
  ELLBI42_20725 (MrcA) [QCV81829.1]
  ELLBI42_03805 (MrcB) [QCV78694.1]
GT56
  ELLBI42_21730 [QCV82009.1]
GT73
  ELLBI42_00605 [QCV78096.1]
GT83
  ELLBI42_21190 (ArnT) [QCV81919.1]
GT84+GH189+GH94
  ELLBI42_11985 [QCV80218.1]
GT119
  ELLBI42_03540 (FtsW) [QCV78645.1]
  ELLBI42_06095 (MrdB) [QCV79125.1]
GT120
  ELLBI42_21725 (WzyE) [QCV82008.1]
GT121
  ELLBI42_00600 [QCV78095.1]
GT122
  ELLBI42_14685 [QCV80701.1]
GTnc
  ELLBI42_14800 (WcaC) [QCV80723.1]
PL22
  ELLBI42_18085 [QCV81335.1]
CE4
  ELLBI42_08050 (PuuE) [QCV79480.1]
CE4+GH153
  ELLBI42_18725 (PgaB) [QCV81453.1]
CE8
  ELLBI42_06615 [QCV79211.1]
CE9
  ELLBI42_06245 (NagA) [QCV79147.1]
  ELLBI42_19510 (NagA) [QCV81604.1]
CE11
  ELLBI42_03575 (LpxC) [QCV78652.1]
CBM34+GH13
  ELLBI42_04650 (MalZ) [QCV78851.1]
CBM48+GH13
  ELLBI42_20875 (GlgB) [QCV81859.1]
  ELLBI42_20870 (GlgX) [QCV81858.1]
  ELLBI42_11185 (GlgX) [QCV80070.1]
  ELLBI42_11195 (TreZ) [QCV80072.1]
CBM50
  ELLBI42_17640 (NlpD) [QCV81250.1]
  ELLBI42_18245 [QCV81365.1]
  ELLBI42_13760 (MepM) [QCV80536.1]
  ELLBI42_05445 (LysM) [QCV79002.1]